Pathway: Flavonoid biosynthesis - Phaseolus vulgaris (common bean)
KEGG pathway pvu00941
Organism: Phaseolus vulgaris (common bean) (Eukaryotes > Plants > Eudicots > Pea family)
Projected from a reference pathway through KEGG orthologs, so not all of it need apply to this organism.
Class: Metabolism > Biosynthesis of other secondary metabolites

Flavonoids are a major class of plant secondary metabolites that serves a multitude of functions including pigments and antioxidant activity. Flavonoids are synthesized from phenylpropanoid derivatives by condensation with malonyl-CoA. For example, condensation of p-coumaroyl-CoA (C6-C3) with three malonyl-CoA (C3) molecules results in naringenin chalcone with a diphenylpropane (C6-C3-C6) unit, which is converted to naringenin with the flavone (2-phenylchromen-4-one) backbone by conjugate ring closure. These and further modifications yield a variety of structural forms including chalcones, flavanones, dihyroflavonols, and flavans, anthocyanins, flavones and flavonols, and isoflavonoids.

Flavonoid biosynthesis, naringenin => pelargonidin (module M00138, complete in this genome):
(1) Naringenin => Dihydrokaempferol. Naringenin + 2-Oxoglutarate + Oxygen <=> Dihydrokaempferol + Succinate + CO2 (R02444, EC 1.14.11.9). Catalysed by naringenin 3-dioxygenase: F3H (137808460).
(2) Dihydrokaempferol => cis-3,4-Leucopelargonidin. cis-3,4-Leucopelargonidin + NADP+ <=> Dihydrokaempferol + NADPH + H+ (R03123, EC 1.1.1.219). Catalysed by bifunctional dihydroflavonol 4-reductase/flavanone 4-reductase: 137816395, 137816396, 137830495.
(3) cis-3,4-Leucopelargonidin => Pelargonidin. cis-3,4-Leucopelargonidin + 2-Oxoglutarate + Oxygen <=> Pelargonidin + Succinate + CO2 + 2 H2O (R04276, EC 1.14.20.4). Catalysed by anthocyanidin synthase: LDOX (137811371).

Flavanone biosynthesis, p-coumaroyl-CoA => liquiritigenin (module M00940, complete in this genome):
(1) p-Coumaroyl-CoA => Isoliquiritigenin. p-Coumaroyl-CoA + 3 Malonyl-CoA + NADPH + H+ <=> Isoliquiritigenin + 4 CoA + 3 CO2 + NADP+ + H2O (R06568, EC 2.3.1.170). Catalysed by chalcone synthase: 137810309, 137810310, 137810311, 137810312, 137810313, 137810314, 137810317, 137810318, 137811643, 137813481, 137813483, 137813593, 137822606; chalcone reductase: 137820497, 137821045, 137826451, 137826452, 137827242, 137830576.
(2) Isoliquiritigenin <=> Liquiritigenin (R06556, EC 5.5.1.6). Catalysed by chalcone isomerase: 137808030, 137812517, CHIL (137820183), 137828823, 137828824.

Further reactions:
- Naringenin => Eriodictyol. Naringenin + [Reduced NADPH---hemoprotein reductase] + Oxygen <=> Eriodictyol + [Oxidized NADPH---hemoprotein reductase] + H2O (R02442, EC 1.14.14.81, 1.14.14.82). Catalysed by flavonoid 3'-monooxygenase: 137805929; flavonoid 3',5'-hydroxylase: 137830972, 137833021.
- Luteolin => Tricetin. Luteolin + [Reduced NADPH---hemoprotein reductase] + Oxygen <=> Tricetin + [Oxidized NADPH---hemoprotein reductase] + H2O (R10260, EC 1.14.14.81). Catalysed by flavonoid 3',5'-hydroxylase: 137830972, 137833021.
- Eriodictyol => Taxifolin. Eriodictyol + 2-Oxoglutarate + Oxygen <=> Taxifolin + Succinate + CO2 (R03640, EC 1.14.11.9). Catalysed by naringenin 3-dioxygenase: F3H.
- Taxifolin => Quercetin. Taxifolin + 2-Oxoglutarate + Oxygen <=> Quercetin + Succinate + CO2 + H2O (R02160, EC 1.14.20.6). Catalysed by flavonol synthase: FLS1 (137825641), 137836405.
- Quercetin => Myricetin. Quercetin + [Reduced NADPH---hemoprotein reductase] + Oxygen <=> Myricetin + [Oxidized NADPH---hemoprotein reductase] + H2O (R10258, EC 1.14.14.81). Catalysed by flavonoid 3',5'-hydroxylase: 137830972, 137833021.
- Taxifolin => Leucocyanidin. Leucocyanidin + NADP+ <=> Taxifolin + NADPH + H+ (R03636, EC 1.1.1.219). Catalysed by bifunctional dihydroflavonol 4-reductase/flavanone 4-reductase: 137816395, 137816396, 137830495.
- Leucocyanidin => Cyanidin. Cyanidin + Succinate + CO2 + 2 H2O <=> Leucocyanidin + 2-Oxoglutarate + Oxygen + H+ (R05036, EC 1.14.20.4). Catalysed by anthocyanidin synthase: LDOX.
- Cyanidin => (-)-Epicatechin. (-)-Epicatechin + 2 NADP+ <=> Cyanidin + 2 NADPH + H+ (R06542, EC 1.3.1.77). Catalysed by anthocyanidin reductase: 137809756, 137811942.
- Leucocyanidin => Taxifolin. Leucocyanidin + 2-Oxoglutarate + Oxygen <=> Taxifolin + Succinate + CO2 + H2O (R05723, EC 1.14.20.4). Catalysed by anthocyanidin synthase: LDOX.
- Taxifolin => Dihydromyricetin. Taxifolin + [Reduced NADPH---hemoprotein reductase] + Oxygen <=> Dihydromyricetin + [Oxidized NADPH---hemoprotein reductase] + H2O (R03639, EC 1.14.14.81). Catalysed by flavonoid 3',5'-hydroxylase: 137830972, 137833021.
- Dihydromyricetin => Leucodelphinidin. Leucodelphinidin + NADP+ <=> Dihydromyricetin + NADPH + H+ (R05038, EC 1.1.1.219). Catalysed by bifunctional dihydroflavonol 4-reductase/flavanone 4-reductase: 137816395, 137816396, 137830495.
- Leucodelphinidin => Delphinidin. Delphinidin + Succinate + CO2 + 2 H2O <=> Leucodelphinidin + 2-Oxoglutarate + Oxygen + H+ (R05037, EC 1.14.20.4). Catalysed by anthocyanidin synthase: LDOX.
- Delphinidin => (-)-Epigallocatechin. (-)-Epigallocatechin + 2 NADP+ <=> Delphinidin + 2 NADPH + H+ (R06543, EC 1.3.1.77). Catalysed by anthocyanidin reductase: 137809756, 137811942.
- Leucodelphinidin => (+)-Gallocatechin. Leucodelphinidin + NADPH + H+ <=> (+)-Gallocatechin + NADP+ + H2O (R06533, EC 1.17.1.3). Catalysed by leucoanthocyanidin reductase: 137829660.
- Dihydromyricetin => Myricetin. Dihydromyricetin + 2-Oxoglutarate + Oxygen <=> Myricetin + Succinate + CO2 + H2O (R06539, EC 1.14.20.6). Catalysed by flavonol synthase: FLS1, 137836405.
- Leucocyanidin => (+)-Catechin. Leucocyanidin + NADPH + H+ <=> (+)-Catechin + NADP+ + H2O (R06532, EC 1.17.1.3). Catalysed by leucoanthocyanidin reductase: 137829660.
- Eriodictyol => Luteoforol. Luteoforol + NADP+ <=> Eriodictyol + NADPH + H+ (R04901, EC 1.1.1.234). Catalysed by bifunctional dihydroflavonol 4-reductase/flavanone 4-reductase: 137816395, 137816396, 137830495.
- Eriodictyol => Pentahydroxyflavanone. Eriodictyol + [Reduced NADPH---hemoprotein reductase] + Oxygen <=> Pentahydroxyflavanone + [Oxidized NADPH---hemoprotein reductase] + H2O (R04902, EC 1.14.14.81). Catalysed by flavonoid 3',5'-hydroxylase: 137830972, 137833021.
- Pentahydroxyflavanone => Dihydromyricetin. Pentahydroxyflavanone + 2-Oxoglutarate + Oxygen <=> Dihydromyricetin + Succinate + CO2 (R05039, EC 1.14.11.9). Catalysed by naringenin 3-dioxygenase: F3H.
- Eriodictyol => Luteolin. Eriodictyol + [Reduced NADPH---hemoprotein reductase] + Oxygen <=> Luteolin + [Oxidized NADPH---hemoprotein reductase] + 2 H2O (R12279, EC 1.14.19.76). Catalysed by flavone synthase II: 137819152.
- Apigenin => Luteolin. Apigenin + [Reduced NADPH---hemoprotein reductase] + Oxygen <=> Luteolin + [Oxidized NADPH---hemoprotein reductase] + H2O (R06537, EC 1.14.14.81, 1.14.14.82). Catalysed by flavonoid 3'-monooxygenase: 137805929; flavonoid 3',5'-hydroxylase: 137830972, 137833021.
- Naringenin => Apiforol. Naringenin + NADPH + H+ <=> Apiforol + NADP+ (R06610, EC 1.1.1.234). Catalysed by bifunctional dihydroflavonol 4-reductase/flavanone 4-reductase: 137816395, 137816396, 137830495.
- Naringenin => Apigenin. Naringenin + [Reduced NADPH---hemoprotein reductase] + Oxygen <=> Apigenin + [Oxidized NADPH---hemoprotein reductase] + 2 H2O (R12278, EC 1.14.19.76). Catalysed by flavone synthase II: 137819152.
- Dihydrokaempferol => Taxifolin. Dihydrokaempferol + [Reduced NADPH---hemoprotein reductase] + Oxygen <=> Taxifolin + [Oxidized NADPH---hemoprotein reductase] + H2O (R03124, EC 1.14.14.81, 1.14.14.82). Catalysed by flavonoid 3'-monooxygenase: 137805929; flavonoid 3',5'-hydroxylase: 137830972, 137833021.
- Dihydrokaempferol => Kaempferol. Dihydrokaempferol + 2-Oxoglutarate + Oxygen <=> Kaempferol + Succinate + CO2 + H2O (R03126, EC 1.14.20.6). Catalysed by flavonol synthase: FLS1, 137836405.
- Kaempferol => Quercetin. Kaempferol + [Reduced NADPH---hemoprotein reductase] + Oxygen <=> Quercetin + [Oxidized NADPH---hemoprotein reductase] + H2O (R06538, EC 1.14.14.81, 1.14.14.82). Catalysed by flavonoid 3'-monooxygenase: 137805929; flavonoid 3',5'-hydroxylase: 137830972, 137833021.
- cis-3,4-Leucopelargonidin => Dihydrokaempferol. cis-3,4-Leucopelargonidin + 2-Oxoglutarate + Oxygen <=> Dihydrokaempferol + Succinate + CO2 + H2O (R06540, EC 1.14.20.4). Catalysed by anthocyanidin synthase: LDOX.
- cis-3,4-Leucopelargonidin => Afzelechin. cis-3,4-Leucopelargonidin + NADPH + H+ <=> Afzelechin + NADP+ + H2O (R06615, EC 1.17.1.3). Catalysed by leucoanthocyanidin reductase: 137829660.
- Pelargonidin => (-)-Epiafzelechin. (-)-Epiafzelechin + 2 NADP+ <=> Pelargonidin + 2 NADPH + H+ (R06541, EC 1.3.1.77). Catalysed by anthocyanidin reductase: 137809756, 137811942.
- p-Coumaroyl-CoA => Naringenin chalcone. p-Coumaroyl-CoA + 3 Malonyl-CoA <=> Naringenin chalcone + 4 CoA + 3 CO2 (R01613, EC 2.3.1.74). Catalysed by chalcone synthase: 137810309, 137810310, 137810311, 137810312, 137810313, 137810314, 137810317, 137810318, 137811643, 137813481, 137813483, 137813593, 137822606.
- Naringenin chalcone => Naringenin. Naringenin <=> Naringenin chalcone (R02446, EC 5.5.1.6). Catalysed by chalcone isomerase: 137808030, 137812517, CHIL, 137828823, 137828824.
- p-Coumaroyl-CoA => 4-Coumaroylshikimate. p-Coumaroyl-CoA + Shikimate <=> CoA + 4-Coumaroylshikimate (R02416, EC 2.3.1.133). Catalysed by shikimate O-hydroxycinnamoyltransferase: 137805882, 137807242, 137810182, 137813929, 137813931, 137818308, 137831064, 137831202, 137831203, 137833052, 137835422, 137835423, 137836090.
- 4-Coumaroylshikimate => 5-O-Caffeoylshikimic acid. 4-Coumaroylshikimate + [Reduced NADPH---hemoprotein reductase] + Oxygen <=> 5-O-Caffeoylshikimic acid + [Oxidized NADPH---hemoprotein reductase] + H2O (R06582, EC 1.14.14.96). Catalysed by 5-O-(4-coumaroyl)-D-quinate 3'-monooxygenase: CYP98A3 (137813888).
- 5-O-Caffeoylshikimic acid => Caffeoyl-CoA. 5-O-Caffeoylshikimic acid + CoA <=> Caffeoyl-CoA + Shikimate (R07433, EC 2.3.1.133). Catalysed by shikimate O-hydroxycinnamoyltransferase: 137805882, 137807242, 137810182, 137813929, 137813931, 137818308, 137831064, 137831202, 137831203, 137833052, 137835422, 137835423, 137836090.
- Caffeoyl-CoA => Feruloyl-CoA. S-Adenosyl-L-methionine + Caffeoyl-CoA <=> S-Adenosyl-L-homocysteine + Feruloyl-CoA (R01942, EC 2.1.1.104). Catalysed by caffeoyl-CoA O-methyltransferase: 137806426, 137808289, 137808290, 137810104, 137812802, 137817142, 137838148.
- Feruloyl-CoA => Homoeriodictyol chalcone. Feruloyl-CoA + 3 Malonyl-CoA <=> Homoeriodictyol chalcone + 4 CoA + 3 CO2 (R07989, EC 2.3.1.74). Catalysed by chalcone synthase: 137810309, 137810310, 137810311, 137810312, 137810313, 137810314, 137810317, 137810318, 137811643, 137813481, 137813483, 137813593, 137822606.
- Caffeoyl-CoA => Eriodictyol chalcone. Caffeoyl-CoA + 3 Malonyl-CoA <=> Eriodictyol chalcone + 4 CoA + 3 CO2 (R07988, EC 2.3.1.74). Catalysed by chalcone synthase: 137810309, 137810310, 137810311, 137810312, 137810313, 137810314, 137810317, 137810318, 137811643, 137813481, 137813483, 137813593, 137822606.
- p-Coumaroyl-CoA => p-Coumaroyl quinic acid. p-Coumaroyl-CoA + Quinate <=> CoA + p-Coumaroyl quinic acid (R07432, EC 2.3.1.133). Catalysed by shikimate O-hydroxycinnamoyltransferase: 137805882, 137807242, 137810182, 137813929, 137813931, 137818308, 137831064, 137831202, 137831203, 137833052, 137835422, 137835423, 137836090.
- p-Coumaroyl quinic acid => Chlorogenate. p-Coumaroyl quinic acid + [Reduced NADPH---hemoprotein reductase] + Oxygen <=> Chlorogenate + [Oxidized NADPH---hemoprotein reductase] + H2O (R04342, EC 1.14.14.96). Catalysed by 5-O-(4-coumaroyl)-D-quinate 3'-monooxygenase: CYP98A3.
- Chlorogenate => Caffeoyl-CoA. Caffeoyl-CoA + Quinate <=> CoA + Chlorogenate (R01945, EC 2.3.1.133). Catalysed by shikimate O-hydroxycinnamoyltransferase: 137805882, 137807242, 137810182, 137813929, 137813931, 137818308, 137831064, 137831202, 137831203, 137833052, 137835422, 137835423, 137836090.
- Dihydro-4-coumaroyl-CoA => Phloretin. Dihydro-4-coumaroyl-CoA + 3 Malonyl-CoA <=> Phloretin + 4 CoA + 3 CO2 (R12117, EC 2.3.1.74). Catalysed by chalcone synthase: 137810309, 137810310, 137810311, 137810312, 137810313, 137810314, 137810317, 137810318, 137811643, 137813481, 137813483, 137813593, 137822606.
- Phloretin => Phlorizin. UDP-glucose + Phloretin <=> UDP + Phlorizin (R12088, EC 2.4.1.357). Catalysed by phlorizin synthase: 137834612, 137834613, 137834614.
- Butein <=> Butin (R07995, EC 5.5.1.6). Catalysed by chalcone isomerase: 137808030, 137812517, CHIL, 137828823, 137828824.
- Butin => Fustin. Butin + 2-Oxoglutarate + Oxygen <=> Fustin + Succinate + CO2 (R07997, EC 1.14.11.9). Catalysed by naringenin 3-dioxygenase: F3H.
- Fustin => Fisetinidol-4beta-ol. Fisetinidol-4beta-ol + NADP+ <=> Fustin + NADPH + H+ (R07999, EC 1.1.1.219). Catalysed by bifunctional dihydroflavonol 4-reductase/flavanone 4-reductase: 137816395, 137816396, 137830495.
- Liquiritigenin => Garbanzol. Liquiritigenin + 2-Oxoglutarate + Oxygen <=> Garbanzol + Succinate + CO2 (R07996, EC 1.14.11.9). Catalysed by naringenin 3-dioxygenase: F3H.
- Garbanzol => 5-Deoxyleucopelargonidin. 5-Deoxyleucopelargonidin + NADP+ <=> Garbanzol + NADPH + H+ (R07998, EC 1.1.1.219). Catalysed by bifunctional dihydroflavonol 4-reductase/flavanone 4-reductase: 137816395, 137816396, 137830495.
- Garbanzol => Fustin. Garbanzol + [Reduced NADPH---hemoprotein reductase] + Oxygen <=> Fustin + [Oxidized NADPH---hemoprotein reductase] + H2O (R08032, EC 1.14.14.82). Catalysed by flavonoid 3'-monooxygenase: 137805929.
- Liquiritigenin => Butin. Liquiritigenin + [Reduced NADPH---hemoprotein reductase] + Oxygen <=> Butin + [Oxidized NADPH---hemoprotein reductase] + H2O (R08002, EC 1.14.14.82). Catalysed by flavonoid 3'-monooxygenase: 137805929.
- Liquiritigenin => 7,4'-Dihydroxyflavone. Liquiritigenin + [Reduced NADPH---hemoprotein reductase] + Oxygen <=> 7,4'-Dihydroxyflavone + [Oxidized NADPH---hemoprotein reductase] + 2 H2O (R12277, EC 1.14.19.76). Catalysed by flavone synthase II: 137819152.
- Cinnamoyl-CoA => Pinocembrin chalcone. Cinnamoyl-CoA + 3 Malonyl-CoA <=> Pinocembrin chalcone + 4 CoA + 3 CO2 (R07987, EC 2.3.1.74). Catalysed by chalcone synthase: 137810309, 137810310, 137810311, 137810312, 137810313, 137810314, 137810317, 137810318, 137811643, 137813481, 137813483, 137813593, 137822606.
- Pinocembrin chalcone <=> Pinocembrin (R07990, EC 5.5.1.6). Catalysed by chalcone isomerase: 137808030, 137812517, CHIL, 137828823, 137828824.
- Pinocembrin => Pinobanksin. Pinocembrin + 2-Oxoglutarate + Oxygen <=> Pinobanksin + Succinate + CO2 (R07993, EC 1.14.11.9). Catalysed by naringenin 3-dioxygenase: F3H.
- Pinobanksin => Galangin. Pinobanksin + 2-Oxoglutarate + Oxygen <=> Galangin + Succinate + CO2 + H2O (R08082, EC 1.14.20.6). Catalysed by flavonol synthase: FLS1, 137836405.
- Cinnamoyl-CoA => p-Coumaroyl-CoA. Cinnamoyl-CoA + [Reduced NADPH---hemoprotein reductase] + Oxygen <=> p-Coumaroyl-CoA + [Oxidized NADPH---hemoprotein reductase] + H2O (R08815, EC 1.14.14.91). Catalysed by trans-cinnamate 4-monooxygenase: 137823724, 137828645, C4H (137831574).

Compounds on the reference map, across all species:
p-Coumaroyl-CoA; Caffeoyl-CoA; Quercetin; Feruloyl-CoA; Naringenin; Cinnamoyl-CoA; Phloretin; Chlorogenate; Dihydrokaempferol; Fustin; Vitexin; Apigenin; Luteolin; Phlorizin; Taxifolin; Hesperetin; Dihydromyricetin; 4-Coumaroylshikimate; cis-3,4-Leucopelargonidin; Isosakuranetin; Eriodictyol; Kaempferol; Pelargonidin; Cyanidin; Leucocyanidin; Luteoforol; Delphinidin; Leucodelphinidin; Pentahydroxyflavanone; Naringenin chalcone; (+)-Catechin; Butein; Isoliquiritigenin; Naringenin 7-O-beta-D-glucoside; Afzelechin; Butin; (-)-Epicatechin; Fisetinidol-4beta-ol; Garbanzol; Homoeriodictyol; Liquiritigenin; Naringin; Neohesperidin; Pinobanksin; Pinocembrin; Sakuranetin; Chrysin; Galangin; Myricetin; Tricetin; 5-O-Caffeoylshikimic acid; 7,4'-Dihydroxyflavone; Apiforol; (+)-Gallocatechin; (-)-Epiafzelechin; (-)-Epigallocatechin; p-Coumaroyl quinic acid; Eriodictyol chalcone; Pinocembrin chalcone; Homoeriodictyol chalcone; Phlorizin chalcone; 2',4,4',6'-Tetrahydroxychalcone 4'-O-glucoside; 2',3,4,4',6'-Peptahydroxychalcone 4'-O-glucoside; Aureusidin 6-O-glucoside; Bracteatin 6-O-glucoside; 5-Deoxyleucopelargonidin; Desmethylxanthohumol; Xanthohumol; Pinobanksin 3-O-acetate; Pinostrobin; Hesperetin 7-O-glucoside; 8-C-Glucosylnaringenin; Dihydro-4-coumaroyl-CoA; 4-O-Methylxanthohumol

Modules complete in this genome:
- Flavanone biosynthesis, phenylalanine => naringenin (M00137)
- Flavonoid biosynthesis, naringenin => pelargonidin (M00138)
- Flavanone biosynthesis, p-coumaroyl-CoA => liquiritigenin (M00940)

Related pathways:
- Phenylpropanoid biosynthesis; Anthocyanin biosynthesis; Isoflavonoid biosynthesis; Flavone and flavonol biosynthesis
